Ubiquinone biosynthesis in Rugamonas brunnea

Class: Cofactor biosynthesis. Proteins placed by automatic annotation (unreviewed entries).

Member: chorismate lyase (EC 4.1.3.40). Genes: ubiC (H3H37_17685, A0A7W2ID32)
  chorismate = 4-hydroxybenzoate + pyruvate [RHEA:16505]
Member: 4-hydroxybenzoate polyprenyltransferase (EC 2.5.1.39). Genes: ubiA (H3H37_04530, A0A7W2IAI7)
  all-trans-octaprenyl diphosphate + 4-hydroxybenzoate = 4-hydroxy-3-(all-trans-octaprenyl)benzoate + diphosphate [RHEA:27782]
Member: 2-methoxy-6-polyprenyl-1,4-benzoquinol methylase (EC 2.1.1.201); demethylmenaquinone methyltransferase (EC 2.1.1.163). Genes: ubiE (H3H37_10240, A0A7W2ERS3)
  a 2-methoxy-6-(all-trans-polyprenyl)benzene-1,4-diol + S-adenosyl-L-methionine = a 5-methoxy-2-methyl-3-(all-trans-polyprenyl)benzene-1,4-diol + S-adenosyl-L-homocysteine + H(+) [RHEA:28286]
  a 2-demethylmenaquinol + S-adenosyl-L-methionine = a menaquinol + S-adenosyl-L-homocysteine + H(+) [RHEA:42640]
Member: 4-hydroxy-3-polyprenylbenzoate decarboxylase (EC 4.1.1.98). Genes: ubiD (H3H37_03375, A0A7W2IAF8)
  a 4-hydroxy-3-(all-trans-polyprenyl)benzoate + H(+) = a 2-(all-trans-polyprenyl)phenol + CO2 [RHEA:41680]
Member: 3-demethylubiquinol 3-O-methyltransferase (EC 2.1.1.64); 2-polyprenyl-6-hydroxyphenol methylase (EC 2.1.1.222). Genes: ubiG (H3H37_08285, A0A7W2ER15)
  a 3-demethylubiquinol + S-adenosyl-L-methionine = a ubiquinol + S-adenosyl-L-homocysteine + H(+) [RHEA:44380]
  a 3-(all-trans-polyprenyl)benzene-1,2-diol + S-adenosyl-L-methionine = a 2-methoxy-6-(all-trans-polyprenyl)phenol + S-adenosyl-L-homocysteine + H(+) [RHEA:31411]
Member: 3-demethoxyubiquinol 3-hydroxylase (EC 1.14.99.60). Genes: coq7 (H3H37_04160, A0A7W2IAL7)
  a 5-methoxy-2-methyl-3-(all-trans-polyprenyl)benzene-1,4-diol + AH2 + O2 = a 3-demethylubiquinol + A + H2O [RHEA:50908]
Other members. Genes: ubiK (H3H37_03815, A0A7W2EPG2), ubiJ (H3H37_10250, A0A7W2ERS1), ubiB (H3H37_10255, A0A7W2ERS2), ubiU (H3H37_15335, A0A7W2ETR8), ubiT (H3H37_15325, A0A7W2ICK0), ubiV (H3H37_15330, A0A7W2ICN7), H3H37_19530 (A0A7W2IDG4), H3H37_22690 (A0A7W2IE24)
